Organism: Coffea canephora
Source: MapMan bin assignment (PLAZA 5.0)

Genes assigned to this bin (1):
- Cc02_g06830

MapMan bin: Protein biosynthesis > translation initiation > Pre-Initiation Complex (PIC) module > eIF3 mRNA-to-PIC binding complex > component eIF3f
Identifier: 17.4.1.3.6
Parent bin: Protein biosynthesis > translation initiation > Pre-Initiation Complex (PIC) module > eIF3 mRNA-to-PIC binding complex
